Pathway: Glycosphingolipid biosynthesis - globo and isoglobo series - Liolophura japonica (common chiton)
KEGG pathway ljp00603
Organism: Liolophura japonica (common chiton) (Eukaryotes > Animals > other Protostomes > Mollusks)
Projected from a reference pathway through KEGG orthologs, so not all of it need apply to this organism.
Only part of this genome's gene assignments is listed here.
Class: Metabolism > Glycan biosynthesis and metabolism

## Reactions
* Globotriaosylceramide => Globoside. UDP-N-acetyl-D-galactosamine + Globotriaosylceramide <=> UDP + Globoside (R05962, EC 2.4.1.79). Catalysed by galactosylgalactosylglucosylceramide beta-D-acetylgalactosaminyltransferase: 135477646.
* iGb3-Cer => iGb4-Cer. UDP-N-acetyl-D-galactosamine + iGb3-Cer <=> UDP + iGb4-Cer (R11321, EC 2.4.1.79). Catalysed by galactosylgalactosylglucosylceramide beta-D-acetylgalactosaminyltransferase: 135477646.
* Globoside => Globotriaosylceramide. H2O + Globoside <=> N-Acetyl-D-galactosamine + Globotriaosylceramide (R05963, EC 3.2.1.52). Catalysed by hexosaminidase: 135468336.
* Globoside => Galactosylgloboside. UDP-D-galactose + Globoside <=> UDP + Galactosylgloboside (R05964, EC 2.4.1.-). Catalysed by beta-1,3-galactosyltransferase 5: 135480509.
* Galactosylgloboside => Globo-H. GDP-L-fucose + Galactosylgloboside <=> GDP + Globo-H (R05968, EC 2.4.1.69). Catalysed by galactoside 2-L-fucosyltransferase 1/2: 135464859, 135473852.
* Forssman antigen => Globoside. H2O + Forssman antigen <=> N-Acetyl-D-galactosamine + Globoside (R05966, EC 3.2.1.49). Catalysed by alpha-N-acetylgalactosaminidase: 135473091.
* IV4-alpha-Gal-Gb4Cer => NORint. UDP-N-acetyl-D-galactosamine + IV4-alpha-Gal-Gb4Cer <=> UDP + NORint (R11379, EC 2.4.1.79). Catalysed by galactosylgalactosylglucosylceramide beta-D-acetylgalactosaminyltransferase: 135477646.
